A KEGG organism pathway
Organism: Bacillus nitratireducens (Prokaryotes > Bacteria > Bacilli > Bacillus)
Derived from the reference map by orthology, which does not show that the pathway is active here.

[Reactions]
1D-myo-Inositol 3-phosphate => myo-Inositol. 1D-myo-Inositol 3-phosphate + H2O <=> myo-Inositol + Orthophosphate (R01187, EC 3.1.3.25). Catalysed by myo-inositol-1(or 4)-monophosphatase: GSN03_18720.
1-Phosphatidyl-D-myo-inositol => Inositol 1-phosphate. 1-Phosphatidyl-D-myo-inositol + H2O <=> Inositol 1-phosphate + 1,2-Diacyl-sn-glycerol (R03332, EC 3.1.4.3, 4.6.1.13). Catalysed by phospholipase C: GSN03_03675, GSN03_26865; 1-phosphatidylinositol phosphodiesterase: GSN03_12310.
Inositol 1-phosphate => myo-Inositol. Inositol 1-phosphate + H2O <=> myo-Inositol + Orthophosphate (R01185, EC 3.1.3.25). Catalysed by myo-inositol-1(or 4)-monophosphatase: GSN03_18720.
5-Deoxy-D-glucuronate <=> 2-Deoxy-5-keto-D-gluconic acid (R08503, EC 5.3.1.30). Catalysed by 5-deoxy-glucuronate isomerase: GSN03_27300.
3-Oxopropanoate => Acetyl-CoA. 3-Oxopropanoate + CoA + NAD+ <=> Acetyl-CoA + CO2 + NADH + H+ (R00705, EC 1.2.1.18, 1.2.1.27). Catalysed by malonate-semialdehyde dehydrogenase (acetylating) / methylmalonate-semialdehyde dehydrogenase: mmsA (GSN03_11490), mmsA (GSN03_16370).
3-Oxopropanoate => Acetyl-CoA. 3-Oxopropanoate + CoA + NADP+ <=> Acetyl-CoA + CO2 + NADPH + H+ (R00706, EC 1.2.1.18). Catalysed by malonate-semialdehyde dehydrogenase (acetylating) / methylmalonate-semialdehyde dehydrogenase: mmsA.
Glycerone phosphate => D-Glyceraldehyde 3-phosphate. D-Glyceraldehyde 3-phosphate <=> Glycerone phosphate (R01015, EC 5.3.1.1). Catalysed by triosephosphate isomerase (TIM): GSN03_24405.
myo-Inositol 4-phosphate => myo-Inositol. myo-Inositol 4-phosphate + H2O <=> myo-Inositol + Orthophosphate (R01186, EC 3.1.3.25). Catalysed by myo-inositol-1(or 4)-monophosphatase: GSN03_18720.

The pathway described above: Inositol phosphate metabolism - Bacillus nitratireducens
KEGG pathway bnt00562
Class: Metabolism > Carbohydrate metabolism
